Gallimonas_merdigallinarum_corn_gapFilled_adapted (ParkinsonLab/Chicken_microbiome): L-isoleucine degradation I
Organism: Candidatus Gallimonas merdigallinarum
3 reactions.

- 2-Oxoglutarate + L-Leucine <=> L-Glutamate + 4MOP in the cytosol. L-Leucine:2-oxoglutarate aminotransferase (EC 2.6.1.6, 2.6.1.42), no gene assigned.
- 2-Oxoglutarate + L-Valine <=> L-Glutamate + 3-Methyl-2-oxobutanoate in the cytosol. L-Valine:2-oxoglutarate aminotransferase (EC 2.6.1.6, 2.6.1.42), no gene assigned.
- 2-Oxoglutarate + L-Isoleucine <=> L-Glutamate + 3MOP in the cytosol. L-Isoleucine:2-oxoglutarate aminotransferase (EC 2.6.1.6, 2.6.1.42), no gene assigned.